Organism: Anaerotalea alkaliphila. Proteins placed by automatic annotation (unreviewed entries).

Sub-pathway: dimethylallyl diphosphate from (2E)-4-hydroxy-3-methylbutenyl diphosphate
Step 1 of 1: 4-hydroxy-3-methylbut-2-enyl diphosphate reductase (EC 1.17.7.4). Genes: ispH (GXN74_00900, A0A7X5KL40)
  isopentenyl diphosphate + 2 oxidized [2Fe-2S]-[ferredoxin] + H2O = (2E)-4-hydroxy-3-methylbut-2-enyl diphosphate + 2 reduced [2Fe-2S]-[ferredoxin] + 2 H(+) [RHEA:24488]
  dimethylallyl diphosphate + 2 oxidized [2Fe-2S]-[ferredoxin] + H2O = (2E)-4-hydroxy-3-methylbut-2-enyl diphosphate + 2 reduced [2Fe-2S]-[ferredoxin] + 2 H(+) [RHEA:24825]

Pathway: dimethylallyl diphosphate biosynthesis (isoprenoid biosynthesis) in Anaerotalea alkaliphila.
